Erythritol degradation in Commensalibacter melissae

Class: Carbohydrate metabolism. Proteins placed by automatic annotation (unreviewed entries).

Member: L-erythrulose-1-phosphate isomerase (EC 5.3.1.33). Genes: tpiA (DK869_00380, A0A318MXH8)
  L-erythrulose 1-phosphate = D-erythrulose 4-phosphate [RHEA:49588]
